CTP biosynthesis via de novo pathway in Eubucco bourcierii

Class: Pyrimidine metabolism. Proteins placed by automatic annotation (unreviewed entries).

Sub-pathway: CTP from UDP
Step 2 of 2: CTP synthase (glutamine hydrolyzing) (EC 6.3.4.2). Genes: Ctps1 (EUBBOU_R04188, A0A7K8XGR7)
  UTP + L-glutamine + ATP + H2O = CTP + L-glutamate + ADP + phosphate + 2 H(+) [RHEA:26426]
